Terpenoid backbone biosynthesis - Duganella dendranthematis
KEGG pathway dug00900
Organism: Duganella dendranthematis (Prokaryotes > Bacteria > Betaproteobacteria > Duganella)
Derived from the reference map by orthology, which does not show that the pathway is active here.
Class: Metabolism > Metabolism of terpenoids and polyketides

Terpenoids, also known as isoprenoids, are a large class of natural products consisting of isoprene (C5) units. There are two biosynthetic pathways, the mevalonate pathway and the non-mevalonate pathway or the MEP/DOXP pathway, for the terpenoid building blocks: isopentenyl diphosphate (IPP) and dimethylallyl diphosphate (DMAPP). The action of prenyltransferases then generates higher-order building blocks: geranyl diphosphate (GPP), farsenyl diphosphate (FPP), and geranylgeranyl diphosphate (GGPP), which are the precursors of monoterpenoids (C10), sesquiterpenoids (C15), and diterpenoids (C20), respectively. Condensation of these building blocks gives rise to the precursors of sterols (C30) and carotenoids (C40). The MEP/DOXP pathway is absent in higher animals and fungi, but in green plants the MEP/DOXP and mevalonate pathways co-exist in separate cellular compartments. The MEP/DOXP pathway, operating in the plastids, is responsible for the formation of essential oil monoterpenes and linalyl acetate, some sesquiterpenes, diterpenes, and carotenoids and phytol. The mevalonate pathway, operating in the cytosol, gives rise to triterpenes, sterols, and most sesquiterpenes.

[C5 isoprenoid biosynthesis, non-mevalonate pathway (module M00096, partly present)]
(1) D-Glyceraldehyde 3-phosphate + Pyruvate <=> 1-Deoxy-D-xylulose 5-phosphate. Pyruvate + D-Glyceraldehyde 3-phosphate <=> 1-Deoxy-D-xylulose 5-phosphate + CO2 (R05636, EC 2.2.1.7). Catalysed by 1-deoxy-D-xylulose-5-phosphate synthase: dxs (HH213_15885).
(2) 1-Deoxy-D-xylulose 5-phosphate => 2-C-Methyl-D-erythritol 4-phosphate. 2-C-Methyl-D-erythritol 4-phosphate + NADP+ <=> 1-Deoxy-D-xylulose 5-phosphate + NADPH + H+ (R05688, EC 1.1.1.267). Catalysed by 1-deoxy-D-xylulose-5-phosphate reductoisomerase: HH213_27345.
(3) 2-C-Methyl-D-erythritol 4-phosphate => 4-(Cytidine 5'-diphospho)-2-C-methyl-D-erythritol. 2-C-Methyl-D-erythritol 4-phosphate + CTP <=> 4-(Cytidine 5'-diphospho)-2-C-methyl-D-erythritol + Diphosphate (R05633, EC 2.7.7.60). Catalysed by 2-C-methyl-D-erythritol 4-phosphate cytidylyltransferase: HH213_01480.
(4) 4-(Cytidine 5'-diphospho)-2-C-methyl-D-erythritol => 2-Phospho-4-(cytidine 5'-diphospho)-2-C-methyl-D-erythritol. 4-(Cytidine 5'-diphospho)-2-C-methyl-D-erythritol + ATP <=> 2-Phospho-4-(cytidine 5'-diphospho)-2-C-methyl-D-erythritol + ADP (R05634, EC 2.7.1.148). Catalysed by 4-diphosphocytidyl-2-C-methyl-D-erythritol kinase: ispE (HH213_13505).
(5) 2-Phospho-4-(cytidine 5'-diphospho)-2-C-methyl-D-erythritol => 2-C-Methyl-D-erythritol 2,4-cyclodiphosphate. 2-Phospho-4-(cytidine 5'-diphospho)-2-C-methyl-D-erythritol <=> 2-C-Methyl-D-erythritol 2,4-cyclodiphosphate + CMP (R05637, EC 4.6.1.12). Catalysed by 2-C-methyl-D-erythritol 2,4-cyclodiphosphate synthase: HH213_01475.
(6) 2-C-Methyl-D-erythritol 2,4-cyclodiphosphate => 1-Hydroxy-2-methyl-2-butenyl 4-diphosphate. 2-C-Methyl-D-erythritol 2,4-cyclodiphosphate + 2 Reduced ferredoxin <=> 1-Hydroxy-2-methyl-2-butenyl 4-diphosphate + H2O + 2 Oxidized ferredoxin (R08689, EC 1.17.7.1). Catalysed by (E)-4-hydroxy-3-methylbut-2-enyl-diphosphate synthase: ispG (HH213_02380). Alternatively: 1-Hydroxy-2-methyl-2-butenyl 4-diphosphate + H2O + Oxidized flavodoxin <=> 2-C-Methyl-D-erythritol 2,4-cyclodiphosphate + Reduced flavodoxin (R10859, EC 1.17.7.3). Catalysed by (E)-4-hydroxy-3-methylbut-2-enyl-diphosphate synthase: ispG.
(7) 1-Hydroxy-2-methyl-2-butenyl 4-diphosphate => Isopentenyl diphosphate. 1-Hydroxy-2-methyl-2-butenyl 4-diphosphate + 2 Reduced ferredoxin + 2 H+ <=> Isopentenyl diphosphate + 2 Oxidized ferredoxin + H2O (R05884, EC 1.17.7.4). Catalysed by 4-hydroxy-3-methylbut-2-en-1-yl diphosphate reductase: ispH (HH213_04750).
(8) Isopentenyl diphosphate <=> Dimethylallyl diphosphate. Reaction R01123. No gene is listed for this step.

[C10-C20 isoprenoid biosynthesis, bacteria (module M00364, partly present)]
(1) Dimethylallyl diphosphate + Isopentenyl diphosphate => Geranyl diphosphate. Dimethylallyl diphosphate + Isopentenyl diphosphate <=> Diphosphate + Geranyl diphosphate (R01658, EC 2.5.1.1). Catalysed by farnesyl diphosphate synthase: HH213_15880.
(2) Geranyl diphosphate + Isopentenyl diphosphate => trans,trans-Farnesyl diphosphate. Geranyl diphosphate + Isopentenyl diphosphate <=> Diphosphate + trans,trans-Farnesyl diphosphate (R02003, EC 2.5.1.10). Catalysed by farnesyl diphosphate synthase: HH213_15880.
(3) trans,trans-Farnesyl diphosphate + Isopentenyl diphosphate => Geranylgeranyl diphosphate. Reaction R02061. No gene is listed for this step.

[Further reactions]
* Acetyl-CoA <=> Acetoacetyl-CoA. 2 Acetyl-CoA <=> CoA + Acetoacetyl-CoA (R00238, EC 2.3.1.16, 2.3.1.9). Catalysed by acetyl-CoA C-acetyltransferase: HH213_10480, HH213_11850, HH213_24690, HH213_25390.
* trans-Anhydromevalonate 5-phosphate => Isopentenyl phosphate. trans-Anhydromevalonate 5-phosphate <=> Isopentenyl phosphate + CO2 (R12895, EC 4.1.1.126). Catalysed by flavin prenyltransferase: HH213_10455.
* 1-Hydroxy-2-methyl-2-butenyl 4-diphosphate => Dimethylallyl diphosphate. Dimethylallyl diphosphate + 2 Oxidized ferredoxin + H2O <=> 1-Hydroxy-2-methyl-2-butenyl 4-diphosphate + 2 Reduced ferredoxin + 2 H+ (R08210, EC 1.17.7.4). Catalysed by 4-hydroxy-3-methylbut-2-en-1-yl diphosphate reductase: ispH.
* trans,trans-Farnesyl diphosphate => di-trans,poly-cis-Undecaprenyl diphosphate. trans,trans-Farnesyl diphosphate + 8 Isopentenyl diphosphate <=> di-trans,poly-cis-Undecaprenyl diphosphate + 8 Diphosphate (R06447, EC 2.5.1.31). Catalysed by undecaprenyl diphosphate synthase: uppS (HH213_27355).
* trans,trans-Farnesyl diphosphate => all-trans-Octaprenyl diphosphate. trans,trans-Farnesyl diphosphate + 5 Isopentenyl diphosphate <=> all-trans-Octaprenyl diphosphate + 5 Diphosphate (R09248, EC 2.5.1.90). Catalysed by octaprenyl-diphosphate synthase: ispB (HH213_17410).
* S-Farnesyl protein => Protein C-terminal S-farnesyl-L-cysteine. S-Farnesyl protein + H2O <=> Protein C-terminal S-farnesyl-L-cysteine + Peptide (R09845, EC 3.4.24.84). Catalysed by STE24 endopeptidase: HH213_19980.

[Compounds on the reference map, across all species]
Pyruvate; Acetyl-CoA; D-Glyceraldehyde 3-phosphate; Isopentenyl diphosphate; Dimethylallyl diphosphate; Acetoacetyl-CoA; Geranyl diphosphate; Geranylgeranyl diphosphate; (S)-3-Hydroxy-3-methylglutaryl-CoA; (R)-Mevalonate; trans,trans-Farnesyl diphosphate; (R)-5-Phosphomevalonate; (2E,6E)-Farnesol; (R)-5-Diphosphomevalonate; all-trans-Hexaprenyl diphosphate; cis-1,4-Polyisoprene; 2-trans,6-trans-Farnesal; all-trans-Nonaprenyl diphosphate; all-trans-Octaprenyl diphosphate; all-trans-Heptaprenyl diphosphate; Protein C-terminal S-farnesyl-L-cysteine; di-trans,poly-cis-Undecaprenyl diphosphate; Protein C-terminal S-farnesyl-L-cysteine methyl ester; Phytyl diphosphate; ditrans,polycis-Polyprenyl diphosphate; Polyprenol; 2-C-Methyl-D-erythritol 4-phosphate; 4-(Cytidine 5'-diphospho)-2-C-methyl-D-erythritol; 2-Phospho-4-(cytidine 5'-diphospho)-2-C-methyl-D-erythritol; 1-Deoxy-D-xylulose 5-phosphate; 2-C-Methyl-D-erythritol 2,4-cyclodiphosphate; 1-Hydroxy-2-methyl-2-butenyl 4-diphosphate; Isoprene; 2-cis,6-trans-Farnesyl diphosphate; all-trans-Decaprenyl diphosphate; trans,octacis-Decaprenyl diphosphate; Farnesylcysteine; 2-cis,6-cis-Farnesyl diphosphate; tritrans,heptacis-Undecaprenyl diphosphate; trans,polycis-Polyprenyl diphosphate; S-Farnesyl protein; trans,trans-Farnesyl phosphate; Isopentenyl phosphate; (R)-Mevalonate 3-phosphate; (R)-Mevalonate 3,5-bisphosphate; trans-Anhydromevalonate 5-phosphate

[Related pathways]
* Glycolysis / Gluconeogenesis; Steroid biosynthesis; Ubiquinone and other terpenoid-quinone biosynthesis; Cysteine and methionine metabolism; Carotenoid biosynthesis
